Organism: Physcomitrium patens
Source: MapMan bin assignment (PLAZA 5.0)

Metal chelator transporter (2):
LOC112293481, LOC112277428

Phosphate transporter (6):
LOC112283314, LOC112285070, LOC112290162, LOC112292275, Pp3c2_35900, Pp3c2_35901

MapMan bin: Solute transport > carrier-mediated transport > MFS superfamily > DHA-1 family
Identifier: 24.2.2.2
Parent bin: Solute transport > carrier-mediated transport > MFS superfamily
Child terms with annotated genes: Solute transport > carrier-mediated transport > MFS superfamily > DHA-1 family > metal chelator transporter (ZIF/TOM) (2); Solute transport > carrier-mediated transport > MFS superfamily > DHA-1 family > phosphate transporter (PHT5) (6)
